Organism: Gardnerella vaginalis. Proteins placed by automatic annotation (unreviewed entries).

Sub-pathway: L-histidine from 5-phospho-alpha-D-ribose 1-diphosphate
Step 7 of 9: histidinol-phosphate transaminase (EC 2.6.1.9). Genes: hisC (AXE76_04055, A0A3E1IRM9)
  L-histidinol phosphate + 2-oxoglutarate = 3-(imidazol-4-yl)-2-oxopropyl phosphate + L-glutamate [RHEA:23744]

Pathway: L-histidine biosynthesis (amino-acid biosynthesis) in Gardnerella vaginalis.
